Organism: Brassica napus
Source: MapMan bin assignment (PLAZA 5.0)

Genes assigned to this bin (8):
A05p24200, C06p45680, C08p13050, A08p34440, A07p37800, C05p07650, A09p32630, C06p12210

MapMan bin: Cell wall organisation > hemicellulose > xylan > modification and degradation > glucuronoxylan 4-O-methyltransferase
Identifier: 21.2.2.2.3
Parent bin: Cell wall organisation > hemicellulose > xylan > modification and degradation
